N-glycan degradation in Aaosphaeria arxii CBS 175.79

Class: Glycan metabolism. Proteins placed by automatic annotation (unreviewed entries).

Other members. Genes: BU24DRAFT_341276 (A0A6A5Y1Q5)
